umbelliferone biosynthesis

Organism: Physcomitrella patens
Source: MossCyc enzyme list, placed on PMN pathways by enzyme name (computationally predicted pathway/genome database)

Reactions in order:
1. 4-coumarate + coenzyme A + ATP => (E)-4-coumaroyl-CoA + AMP + diphosphate (EC 6.2.1.12; 4-COUMARATE--COA-LIGASE-RXN)
   enzyme: 4-coumarate--CoA ligase, encoded by Pp3c21_15460, Pp3c22_15350, Pp3c18_6360, Pp3c19_13170, Pp3c3_24370
2. (E)-4-coumaroyl-CoA + 2-oxoglutarate + dioxygen => 2,4-dihydroxycinnamoyl-CoA + succinate + CO2 (EC 1.14.11; RXN-12963)
   enzyme: 4-coumaroyl 2-hydroxylase, encoded by Pp3c22_19010
3. 2,4-dihydroxycinnamoyl-CoA => umbelliferone + coenzyme A (RXN-12965; spontaneous)

Genes (6): Pp3c21_15460, Pp3c22_15350, Pp3c18_6360, Pp3c19_13170, Pp3c3_24370, Pp3c22_19010

Identifier: PWY-6982
Pathway class: Coumarins Biosynthesis
Linked pathways: 4-coumarate -> phenylpropanoid biosynthesis, initial reactions
Evidence in the reference record: computational

Summary (from the reference record of this pathway):
Umbelliferone is a coumarin found in all higher plants and an important intermediate in the synthesis of more complex derivatives, such as poly-hydroxylated/methoxylated/prenylated coumarins, furanocoumarins and pyranocoumarins. Early tracer experiments performed with Anthoxanthum nitens (vanilla grass) and Melilotus officinalis [PMID 13805037] and with Lavandula angustifolia (lavender) [PMID 13873722] showed that cinnamate is incorporated into coumarin and 7-hydroxycoumarins and that para-hydroxylation was a prerequisite for ortho-hydroxylation. These observations lead to proposing that umbelliferone is formed after the ortho-hydroxylation of 4-coumarate that leads to synthesis of 2,4-dihydroxycinnamate, and that the latter is subsequently transformed into umbelliferone by the spontaneous closure of the lactone ring, which occurs under acidic or neutral conditions (reviewed in ). 4-coumaroyl 2'-hydroxylase, a 2-oxoglutarate-dependent dioxygenase enzyme that catalyzes this hydroxylation, was identified much later from the common rue, Ruta graveolens [PMID 22168819]. The purified enzyme could not accept 4-coumarate, but catalyzed the hydroxylation of the activated form 4-coumaroyl-CoA, producing 2,4-dihydroxycinnamate which undergoes spontaneous lactonization to form umbelliferone. The same enzyme can also hydroxylate 6'-hydroxyferuloyl-CoA, forming 6'-hydroxyferuloyl-CoA that lactonizes spontaneously to form scopoletin [PMID 22168819] (see scopoletin biosynthesis). and
